# Protein modification > lipidation > glycophosphatidylinositol (GPI) anchor addition > GPI pre-assembly > GPI N-acetylglucosamine transferase complex > component PIG-P

Organism: Utricularia gibba
Source: MapMan bin assignment (PLAZA 5.0)

Genes assigned to this bin (2):
- unitig_0.g1581
- unitig_0.g1328

Identifier: 18.3.4.1.1.4
Parent bin: Protein modification > lipidation > glycophosphatidylinositol (GPI) anchor addition > GPI pre-assembly > GPI N-acetylglucosamine transferase complex
